Organism: Alteribacter keqinensis. Proteins placed by automatic annotation (unreviewed entries).

Sub-pathway: sulfite from sulfate
Step 1 of 3: sulfate adenylyltransferase (EC 2.7.7.4). Genes: sat (EBO34_12025, A0A3M7TPI2)
  sulfate + ATP + H(+) = adenosine 5'-phosphosulfate + diphosphate [RHEA:18133]
Step 2 of 3: adenylyl-sulfate kinase (EC 2.7.1.25). Genes: cysC (EBO34_12020, A0A3M7TQC0)
  adenosine 5'-phosphosulfate + ATP = 3'-phosphoadenylyl sulfate + ADP + H(+) [RHEA:24152]

Pathway: hydrogen sulfide biosynthesis (sulfur metabolism) in Alteribacter keqinensis.
